Pathway: Sulfur metabolism - Corallococcus coralloides
KEGG pathway ccx00920
Organism: Corallococcus coralloides (Prokaryotes > Bacteria > Myxococcota > Corallococcus)
The steps and any description are KEGG's general ones. This genome's genes are matched to them by orthology.
Class: Metabolism > Energy metabolism

Cysteine biosynthesis, serine => cysteine (module M00021, complete in this genome)
Step 1: L-Serine => O-Acetyl-L-serine. L-Serine + Acetyl-CoA <=> O-Acetyl-L-serine + CoA (R00586, EC 2.3.1.30). Catalysed by serine O-acetyltransferase: srpH (COCOR_01589), cysE (COCOR_03005), nifP (COCOR_06306), cysE1 (COCOR_08056).
Step 2: O-Acetyl-L-serine + Hydrogen sulfide => L-Cysteine. O-Acetyl-L-serine + Hydrogen sulfide <=> L-Cysteine + Acetate (R00897, EC 2.5.1.47). Catalysed by cysteine synthase: cysK1 (COCOR_00928), cysK (COCOR_01588), cbs (COCOR_02773).

Further reactions
  Sulfate <=> Adenylyl sulfate. ATP + Sulfate <=> Diphosphate + Adenylyl sulfate (R00529, EC 2.7.7.4). Catalysed by sulfate adenylyltransferase subunit 1: cysN (COCOR_04628); sulfate adenylyltransferase subunit 2: cysD (COCOR_04629).
  Adenylyl sulfate => 3'-Phosphoadenylyl sulfate. ATP + Adenylyl sulfate <=> ADP + 3'-Phosphoadenylyl sulfate (R00509, EC 2.7.1.25). Catalysed by adenylylsulfate kinase: cysC1 (COCOR_03886), cysC (COCOR_04627).
  Sulfate <=> Adenylyl sulfate. ADP + Sulfate <=> Orthophosphate + Adenylyl sulfate (R00530, EC 2.7.7.5). Catalysed by sulfate adenylyltransferase (ADP) / ATP adenylyltransferase: COCOR_05784.
  3'-Phosphoadenylyl sulfate => Adenylyl sulfate. 3'-Phosphoadenylyl sulfate + H2O <=> Adenylyl sulfate + Orthophosphate (R00508, EC 3.1.3.7). Catalysed by 3'(2'), 5'-bisphosphate nucleotidase: cysQ (COCOR_05697).
  O-Succinyl-L-homoserine + Hydrogen sulfide => Succinate + L-Homocysteine. O-Succinyl-L-homoserine + Hydrogen sulfide <=> L-Homocysteine + Succinate (R01288, EC 2.5.1.48). Catalysed by cystathionine gamma-synthase: mdeA (COCOR_01983).
  Hydrogen sulfide => Polysulfide. n Hydrogen sulfide + n Quinone <=> Polysulfide + n Hydroquinone (R10152, EC 1.8.5.4). Catalysed by sulfide:quinone oxidoreductase: COCOR_03591.
  Thiosulfate => Sulfite. Thiosulfate + Cyanide ion <=> Sulfite + Thiocyanate (R01931, EC 2.8.1.1). Catalysed by thiosulfate sulfurtransferase: pspE (COCOR_07839).
  L-Homoserine => O-Succinyl-L-homoserine. Succinyl-CoA + L-Homoserine <=> CoA + O-Succinyl-L-homoserine (R01777, EC 2.3.1.46). Catalysed by homoserine O-acetyltransferase/O-succinyltransferase: COCOR_01390, metX1 (COCOR_06422).

Other genes on the map
  ssuA (COCOR_00047): aliphatic sulfonate ABC transporter substrate-binding protein [K15553]
  ssuC (COCOR_00048): putative aliphatic sulfonates ABC transporter permease [K15554]
  tauB (COCOR_00049): putative aliphatic sulfonates ABC transporter ATP-binding protein [K15555; EC 7.6.2.14]

Modules complete in this genome
  Cysteine biosynthesis, serine => cysteine (M00021)
